EMBL GEMs Nocardia farcinica NCTC11134: Cofactor and Prosthetic Group Biosynthesis
Organism: Nocardia farcinica NCTC11134
112 reactions and 120 genes.
The model file names no subsystems; reactions are grouped by the subsystem or pathway that their identifiers have in BiGG, VMH, KEGG or MetaCyc, so a group may be only a fragment of its pathway.

1. 4-amino-4-deoxychorismate synthase, EC 2.6.1.85
   Chorismate + L-Glutamine → 4-amino-4-deoxychorismate + L-Glutamate  (cytosol)

2. 4-aminobenzoate synthase, EC 4.1.3.38
   4-amino-4-deoxychorismate → 4-Aminobenzoate + H+ + Pyruvate  (cytosol)
   Genes: WP_011207116.1 or WP_060590116.1

3. Dihydropteroate synthase, EC 2.5.1.15
   4-Aminobenzoate + 6-hydroxymethyl-dihydropterin pyrophosphate → Dihydropteroate + Diphosphate  (cytosol)
   Genes: WP_050768204.1 or WP_060595142.1

4. Dihydrofolate synthase, EC 6.3.2.17
   ATP + Dihydropteroate + L-Glutamate → ADP + 7,8-Dihydrofolate + H+ + Phosphate  (cytosol)
   Genes: WP_060593478.1

5. Dihydrofolate reductase, EC 1.5.1.3
   7,8-Dihydrofolate + H+ + Nicotinamide adenine dinucleotide phosphate - reduced ⇌ Nicotinamide adenine dinucleotide phosphate + 5,6,7,8-Tetrahydrofolate  (cytosol)
   Genes: WP_060594333.1

6. 1-deoxy-D-xylulose 5-phosphate synthase, EC 2.2.1.7
   Glyceraldehyde 3-phosphate + H+ + Pyruvate → CO2 + 1-deoxy-D-xylulose 5-phosphate  (cytosol)
   Genes: WP_011210274.1

7. 1-deoxy-D-xylulose reductoisomerase, EC 1.1.1.267
   1-deoxy-D-xylulose 5-phosphate + H+ + Nicotinamide adenine dinucleotide phosphate - reduced → 2-C-methyl-D-erythritol 4-phosphate + Nicotinamide adenine dinucleotide phosphate  (cytosol)
   Genes: WP_060594850.1

8. 2-C-methyl-D-erythritol 4-phosphate cytidylyltransferase, EC 2.7.7.60
   2-C-methyl-D-erythritol 4-phosphate + CTP + H+ → 4-(cytidine 5'-diphospho)-2-C-methyl-D-erythritol + Diphosphate  (cytosol)
   Genes: WP_060593725.1

9. 4-(cytidine 5'-diphospho)-2-C-methyl-D-erythritol kinase, EC 2.7.1.148
   4-(cytidine 5'-diphospho)-2-C-methyl-D-erythritol + ATP → 2-phospho-4-(cytidine 5'-diphospho)-2-C-methyl-D-erythritol + ADP + H+  (cytosol)
   Genes: WP_011211436.1

10. 2-C-methyl-D-erythritol 2,4-cyclodiphosphate synthase, EC 4.6.1.12
   2-phospho-4-(cytidine 5'-diphospho)-2-C-methyl-D-erythritol → 2-C-methyl-D-erythritol 2,4-cyclodiphosphate + CMP  (cytosol)
   Genes: WP_060593724.1

11. 2C-methyl-D-erythritol 2,4 cyclodiphosphate dehydratase
   2-C-methyl-D-erythritol 2,4-cyclodiphosphate + Nicotinamide adenine dinucleotide - reduced → 1-hydroxy-2-methyl-2-(E)-butenyl 4-diphosphate + H2O + Nicotinamide adenine dinucleotide  (cytosol)
   Genes: WP_011210652.1 or WP_060592018.1

12. 1-hydroxy-2-methyl-2-(E)-butenyl 4-diphosphate reductase (dmpp), EC 1.17.1.2
   H+ + 1-hydroxy-2-methyl-2-(E)-butenyl 4-diphosphate + Nicotinamide adenine dinucleotide - reduced → Dimethylallyl diphosphate + H2O + Nicotinamide adenine dinucleotide  (cytosol)
   Genes: WP_011208428.1 or WP_011211331.1

13. Dimethylallyltranstransferase, EC 2.5.1.1
   Dimethylallyl diphosphate + Isopentenyl diphosphate → Geranyl diphosphate + Diphosphate  (cytosol)
   Genes: WP_060591990.1 or WP_060593443.1 or WP_060595172.1

14. Geranyltranstransferase, EC 2.5.1.10
   Geranyl diphosphate + Isopentenyl diphosphate → Farnesyl diphosphate + Diphosphate  (cytosol)
   Genes: WP_011211354.1 or WP_060593443.1 or WP_060594711.1

15. Octaprenyl pyrophosphate synthase, EC 2.5.1.90
   Farnesyl diphosphate + 5 Isopentenyl diphosphate → All-trans-Octaprenyl diphosphate + 5 Diphosphate  (cytosol)
   Genes: WP_011211656.1 or WP_060591990.1

16. 1,4-dihydroxy-2-naphthoate octaprenyltransferase
   1,4-Dihydroxy-2-naphthoate + All-trans-Octaprenyl diphosphate → 2-Demethylmenaquinone 8 + CO2 + H+ + Diphosphate  (cytosol)
   Genes: WP_060594231.1

17. S-adenosylmethione:2-demethylmenaquinone methyltransferase
   2-Demethylmenaquinone 8 + S-Adenosyl-L-methionine → S-Adenosyl-L-homocysteine + H+ + Menaquinone 8  (cytosol)
   Genes: WP_011210822.1 or WP_060593889.1

18. Isopentenyl-diphosphate D-isomerase, EC 5.3.3.2
   Isopentenyl diphosphate ⇌ Dimethylallyl diphosphate  (cytosol)
   Genes: WP_060591976.1 or WP_060593417.1

19. 1-hydroxy-2-methyl-2-(E)-butenyl 4-diphosphate reductase (ipdp), EC 1.17.1.2
   H+ + 1-hydroxy-2-methyl-2-(E)-butenyl 4-diphosphate + Nicotinamide adenine dinucleotide - reduced → H2O + Isopentenyl diphosphate + Nicotinamide adenine dinucleotide  (cytosol)
   Genes: WP_011208428.1 or WP_011211331.1

20. Pyridoxine 5'-phosphate synthase
   1-deoxy-D-xylulose 5-phosphate + Nicotinamide adenine dinucleotide + O-Phospho-4-hydroxy-L-threonine → CO2 + H+ + 2 H2O + Nicotinamide adenine dinucleotide - reduced + Pyridoxine 5'-phosphate + Phosphate  (cytosol)

21. Pyridoxine 5'-phosphate oxidase, EC 1.4.3.5
   O2 + Pyridoxine 5'-phosphate → Hydrogen peroxide + Pyridoxal 5'-phosphate  (cytosol)
   Genes: WP_060593200.1

22. Alanine transaminase
   L-Alanine + Pyridoxal 5'-phosphate → Pyridoxamine 5'-phosphate + Pyruvate  (cytosol)

23. Hypothetical enyme, EC 3.1.3.74
   H2O + Pyridoxamine 5'-phosphate → Phosphate + Pyridoxamine  (cytosol)
   Genes: WP_041560473.1

24. Pyridoxamine 5'-phosphate oxidase, EC 1.4.3.5
   H2O + O2 + Pyridoxamine 5'-phosphate → Hydrogen peroxide + Ammonium + Pyridoxal 5'-phosphate  (cytosol)
   Genes: WP_060593200.1

25. Pyridoxal 5-phosphate phosphatase, EC 3.1.3.74
   H2O + Pyridoxal 5'-phosphate → Phosphate + Pyridoxal  (cytosol)
   Genes: WP_041560473.1 or WP_050768195.1

26. Pyridoxal kinase, EC 2.7.1.35
   ATP + Pyridoxal → ADP + H+ + Pyridoxal 5'-phosphate  (cytosol)

27. Pyridoxine 5-phosphate phosphatase, EC 3.1.3.74
   H2O + Pyridoxine 5'-phosphate → Phosphate + Pyridoxine  (cytosol)
   Genes: WP_041560473.1

28. Thiazole phosphate synthesis
   ATP + L-Cysteine + 1-deoxy-D-xylulose 5-phosphate + L-Tyrosine → 4-Methyl-5-(2-phosphoethyl)-thiazole + L-Alanine + AMP + CO2 + H+ + H2O + Diphosphate + 4-Hydroxy-benzyl alcohol  (cytosol)
   Genes: WP_011211871.1 or WP_060594096.1 or (WP_060592256.1 and WP_060595129.1)

29. Thiamine-phosphate diphosphorylase, EC 2.5.1.3
   2-Methyl-4-amino-5-hydroxymethylpyrimidine diphosphate + 4-Methyl-5-(2-phosphoethyl)-thiazole + H+ → Diphosphate + Thiamin monophosphate  (cytosol)
   Genes: WP_011211874.1

30. Thiamine-phosphate kinase, EC 2.7.4.16
   ATP + Thiamin monophosphate → ADP + Thiamine diphosphate  (cytosol)
   Genes: WP_060594816.1

31. 2-oxoglutarate decarboxylase, EC 4.1.1.71
   2-Oxoglutarate + H+ + Thiamine diphosphate → CO2 + Succinate semialdehyde-thiamin diphosphate anion  (cytosol)
   Genes: WP_060594247.1

32. 2-succinyl-6-hydroxy-2,4-cyclohexadiene 1-carboxylate synthase
   Isochorismate + Succinate semialdehyde-thiamin diphosphate anion → 2-Succinyl-6-hydroxy-2,4-cyclohexadiene-1-carboxylate + Pyruvate + Thiamine diphosphate  (cytosol)
   Genes: WP_060594247.1

33. O-succinylbenzoate-CoA synthase, EC 4.2.1.113
   2-Succinyl-6-hydroxy-2,4-cyclohexadiene-1-carboxylate → H2O + O-Succinylbenzoate  (cytosol)
   Genes: WP_060593972.1

34. O-succinylbenzoate-CoA ligase, EC 6.2.1.26
   ATP + Coenzyme A + O-Succinylbenzoate → AMP + Diphosphate + O-Succinylbenzoyl-CoA  (cytosol)
   Genes: WP_011212124.1 or WP_050768343.1

35. Naphthoate synthase, EC 4.1.3.36
   O-Succinylbenzoyl-CoA → Coenzyme A + 1,4-Dihydroxy-2-naphthoate  (cytosol)
   Genes: WP_011211672.1

36. Glutamyl-tRNA synthetase, EC 6.1.1.24
   ATP + L-Glutamate + TRNA (Glu) → AMP + L-Glutamyl-tRNA(Glu) + Diphosphate  (cytosol)
   Genes: WP_060593812.1

37. Glutamyl-tRNA reductase, EC 1.2.1.70
   L-Glutamyl-tRNA(Glu) + H+ + Nicotinamide adenine dinucleotide phosphate - reduced → L-Glutamate 1-semialdehyde + Nicotinamide adenine dinucleotide phosphate + TRNA (Glu)  (cytosol)
   Genes: WP_060594211.1

38. Glutamate-1-semialdehyde aminotransferase, EC 5.4.3.8
   L-Glutamate 1-semialdehyde ⇌ 5-Amino-4-oxopentanoate  (cytosol)
   Genes: WP_011211694.1 or WP_060592781.1

39. Porphobilinogen synthase, EC 4.2.1.24
   2 5-Amino-4-oxopentanoate → H+ + 2 H2O + Porphobilinogen  (cytosol)
   Genes: WP_011211700.1

40. Hydroxymethylbilane synthase, EC 4.3.1.8
   H2O + 4 Porphobilinogen → Hydroxymethylbilane + 4 Ammonium  (cytosol)
   Genes: WP_050768175.1

41. Uroporphyrinogen-III synthase, EC 4.2.1.75
   Hydroxymethylbilane → H2O + Uroporphyrinogen III  (cytosol)
   Genes: WP_060594213.1

42. Uroporphyrinogen methyltransferase, EC 2.1.1.107
   2 S-Adenosyl-L-methionine + Uroporphyrinogen III → 2 S-Adenosyl-L-homocysteine + Dihydrosirohydrochlorin + H+  (cytosol)
   Genes: WP_060594868.1

43. Sirohydrochlorin dehydrogenase (NAD), EC 1.3.1.76
   Dihydrosirohydrochlorin + Nicotinamide adenine dinucleotide → H+ + Nicotinamide adenine dinucleotide - reduced + Sirohydrochlorin  (cytosol)
   Genes: WP_060594868.1

44. Sirohydrochlorin ferrochelatase, EC 4.99.1.4
   Fe2+ + Sirohydrochlorin → 3 H+ + Siroheme  (cytosol)
   Genes: WP_060594868.1

45. SHCHD3
   Dihydrosirohydrochlorin + Nicotinamide adenine dinucleotide → H+ + Nicotinamide adenine dinucleotide - reduced + Sirohydrochlorin 2  (cytosol)
   Genes: WP_060594868.1

46. Uroporphyrinogen decarboxylase (uroporphyrinogen III), EC 4.1.1.37
   4 H+ + Uroporphyrinogen III → 4 CO2 + Coproporphyrinogen III  (cytosol)
   Genes: WP_060589797.1

47. Coproporphyrinogen oxidase (O2 required), EC 1.3.3.3
   Coproporphyrinogen III + 2 H+ + O2 → 2 CO2 + 2 H2O + Protoporphyrinogen IX  (cytosol)
   Genes: WP_060593467.1

48. Protoporphyrinogen oxidase (aerobic), EC 1.3.3.4
   1.5 O2 + Protoporphyrinogen IX → 3 H2O + Protoporphyrin  (cytosol)
   Genes: WP_060589799.1 or WP_060592995.1

49. Ferrochelatase, EC 4.99.1.1
   Fe2+ + Protoporphyrin → 2 H+ + Protoheme  (cytosol)
   Genes: WP_060590272.1

50. O-Phospho-4-hydroxy-L-threonine:2-oxoglutarate aminotransferase, EC 2.6.1.52
   L-Glutamate + 2-Oxo-3-hydroxy-4-phosphobutanoate ⇌ 2-Oxoglutarate + O-Phospho-4-hydroxy-L-threonine  (cytosol)
   Genes: WP_041559824.1

51. 4-Hydroxy-L-threonine synthase, EC 4.2.3.1
   H2O + O-Phospho-4-hydroxy-L-threonine → 4-Hydroxy-L-threonine + Phosphate  (cytosol)
   Genes: WP_060592997.1

52. 4-Hydroxy-L-threonine kinase, EC 2.7.1
   4-Hydroxy-L-threonine + ATP → ADP + H+ + O-Phospho-4-hydroxy-L-threonine  (cytosol)

53. 5-amino-6-(5-phosphoribosylamino)uracil reductase, EC 1.1.1.193
   5-Amino-6-(5'-phosphoribosylamino)uracil + H+ + Nicotinamide adenine dinucleotide phosphate - reduced → 5-Amino-6-(5'-phosphoribitylamino)uracil + Nicotinamide adenine dinucleotide phosphate  (cytosol)
   Genes: WP_060589806.1

54. Pyrimidine phosphatase, EC 3.1.3.-
   5-Amino-6-(5'-phosphoribitylamino)uracil + H2O → 4-(1-D-Ribitylamino)-5-aminouracil + Phosphate  (cytosol)

55. Riboflavin synthase, EC 2.5.1.78
   4-(1-D-Ribitylamino)-5-aminouracil + 3,4-dihydroxy-2-butanone 4-phosphate → 6,7-Dimethyl-8-(1-D-ribityl)lumazine + 2 H2O + Phosphate  (cytosol)
   Genes: WP_060592664.1 or (WP_011210132.1 and WP_060590145.1)

56. Riboflavin synthase, EC 2.5.1.9
   2 6,7-Dimethyl-8-(1-D-ribityl)lumazine → 4-(1-D-Ribitylamino)-5-aminouracil + Riboflavin  (cytosol)
   Genes: WP_060592664.1 or (WP_011210132.1 and WP_060590145.1)

57. Riboflavin kinase, EC 2.7.1.26
   ATP + Riboflavin → ADP + FMN + H+  (cytosol)
   Genes: WP_060589683.1 or WP_060591697.1

58. FMN adenylyltransferase, EC 2.7.7.2
   ATP + FMN + H+ → Flavin adenine dinucleotide oxidized + Diphosphate  (cytosol)
   Genes: WP_060589683.1

59. FMN reductase, EC 1.5.1.42
   FMN + H+ + Nicotinamide adenine dinucleotide - reduced → Reduced FMN + Nicotinamide adenine dinucleotide  (cytosol)
   Genes: WP_060589983.1 or WP_060591291.1 or WP_060591825.1 or WP_060594038.1

60. FMN reductase, EC 1.5.1.39
   FMN + H+ + Nicotinamide adenine dinucleotide phosphate - reduced → Reduced FMN + Nicotinamide adenine dinucleotide phosphate  (cytosol)
   Genes: WP_060591291.1 or WP_060591825.1 or WP_060594038.1

61. Aspartate 1-decarboxylase, EC 4.1.1.15
   L-Aspartate + H+ → Beta-Alanine + CO2  (cytosol)
   Genes: WP_011206936.1 or WP_082668854.1

62. Pantothenate synthase, EC 6.3.2.1
   Beta-Alanine + ATP + (R)-Pantoate → AMP + H+ + (R)-Pantothenate + Diphosphate  (cytosol)
   Genes: WP_060593742.1

63. Pantothenate kinase, EC 2.7.1.33
   ATP + (R)-Pantothenate → D-4'-Phosphopantothenate + ADP + H+  (cytosol)
   Genes: WP_011211353.1 or WP_060593741.1

64. Phosphopantothenate-cysteine ligase, EC 6.3.2.5
   D-4'-Phosphopantothenate + CTP + L-Cysteine → N-((R)-4-Phosphopantothenoyl)-L-cysteine + CMP + H+ + Diphosphate  (cytosol)
   Genes: WP_011210147.1 or WP_060592237.1

65. Phosphopantothenoylcysteine decarboxylase, EC 4.1.1.36
   N-((R)-4-Phosphopantothenoyl)-L-cysteine + H+ → CO2 + Pantetheine 4'-phosphate  (cytosol)
   Genes: WP_011210147.1 or WP_060592237.1

66. Pantetheine-phosphate adenylyltransferase, EC 2.7.7.3
   ATP + H+ + Pantetheine 4'-phosphate → Dephospho-CoA + Diphosphate  (cytosol)
   Genes: WP_011210723.1

67. Dephospho-CoA kinase, EC 2.7.1.24
   ATP + Dephospho-CoA → ADP + Coenzyme A + H+  (cytosol)
   Genes: WP_060592396.1

68. L-aspartate oxidase, EC 1.5.99
   L-Aspartate + Fumarate → H+ + Iminoaspartate + Succinate  (cytosol)
   Genes: WP_060592454.1

69. Quinolinate synthase, EC 2.5.1.72
   Dihydroxyacetone phosphate + Iminoaspartate → 2 H2O + Phosphate + Quinolinate  (cytosol)
   Genes: WP_011208368.1

70. Nicotinate-nucleotide diphosphorylase (carboxylating), EC 2.4.2.19
   2 H+ + 5-Phospho-alpha-D-ribose 1-diphosphate + Quinolinate → CO2 + Nicotinate D-ribonucleotide + Diphosphate  (cytosol)
   Genes: WP_060592452.1

71. L-aspartate oxidase, EC 1.4.3.16
   L-Aspartate + O2 → H+ + Hydrogen peroxide + Iminoaspartate  (cytosol)
   Genes: WP_076573491.1

72. Biotin synthase (ala-L producing)
   L-Cysteine + Dethiobiotin → L-Alanine + Biotin + 2 H+  (cytosol)
   Genes: WP_060592462.1

73. Biotin synthase, EC 2.8.1.6
   Dethiobiotin + 2 Sulfur ⇌ Biotin + Hydrogen sulfide  (cytosol)
   Genes: WP_060592462.1

74. Cobinamide adenyltransferase, EC 2.5.1.17
   ATP + Cobinamide + H+ ⇌ Adenosyl cobinamide + Inorganic triphosphate  (cytosol)
   Genes: WP_060594865.1

75. Cob(I)alamin adenosyltransferase, EC 2.5.1.17
   ATP + Cob(I)alamin + H+ ⇌ Adenosylcobalamin + Inorganic triphosphate  (cytosol)
   Genes: WP_060594865.1

76. Cobinamide adenyltransferase
   ATP + Cobinamide + H2O → Adenosyl cobinamide + Phosphate + Diphosphate  (cytosol)

77. Cob(I)alamin adenosyltransferase, EC 2.5.1.17
   ATP + Cob(I)alamin + H2O → Adenosylcobalamin + Phosphate + Diphosphate  (cytosol)

78. 3,4-Dihydroxy-2-butanone-4-phosphate synthase, EC 4.1.99.12
   D-Ribulose 5-phosphate → 3,4-dihydroxy-2-butanone 4-phosphate + Formate + H+  (cytosol)
   Genes: WP_060591036.1

79. Erythrose 4-phosphate dehydrogenase, EC 1.2.1.72
   D-Erythrose 4-phosphate + H2O + Nicotinamide adenine dinucleotide ⇌ 4-Phospho-D-erythronate + 2 H+ + Nicotinamide adenine dinucleotide - reduced  (cytosol)

80. Erythronate 4-phosphate (4per) dehydrogenase, EC 1.1.1.290
   4-Phospho-D-erythronate + Nicotinamide adenine dinucleotide ⇌ H+ + Nicotinamide adenine dinucleotide - reduced + 2-Oxo-3-hydroxy-4-phosphobutanoate  (cytosol)

81. FAD reductase, EC 1.5.1.45
   Flavin adenine dinucleotide oxidized + H+ + Nicotinamide adenine dinucleotide - reduced → Flavin adenine dinucleotide reduced + Nicotinamide adenine dinucleotide  (cytosol)
   Genes: WP_011209373.1

82. Glutathione oxidoreductase, EC 1.8.1.7
   Oxidized glutathione + H+ + Nicotinamide adenine dinucleotide phosphate - reduced ⇌ 2 Reduced glutathione + Nicotinamide adenine dinucleotide phosphate  (cytosol)

83. Formaldehyde glutathione ligase (spontaneous), EC 4.4.1.22
   Formaldehyde + Reduced glutathione ⇌ Hydroxymethylglutathione  (cytosol)
   Genes: none (spontaneous)

84. Formaldehyde dehydrogenase, EC 1.1.1, 1.1.1.284
   Hydroxymethylglutathione + Nicotinamide adenine dinucleotide ⇌ S-Formylglutathione + H+ + Nicotinamide adenine dinucleotide - reduced  (cytosol)
   Genes: WP_011207727.1 or WP_011208628.1

85. S-Formylglutathione hydralase, EC 3.1.2.12
   S-Formylglutathione + H2O → Formate + Reduced glutathione + H+  (cytosol)
   Genes: WP_011210914.1 or WP_060591801.1 or WP_060593651.1 or WP_060594623.1 or WP_082668764.1

86. GTP cyclohydrolase I, EC 3.5.4.16
   GTP + H2O → 2-Amino-4-hydroxy-6-(erythro-1,2,3-trihydroxypropyl)dihydropteridine triphosphate + Formate + H+  (cytosol)
   Genes: WP_041560594.1 or WP_060590712.1

87. Dihydroneopterin triphosphate pyrophosphatase, EC 3.6.1.67
   2-Amino-4-hydroxy-6-(erythro-1,2,3-trihydroxypropyl)dihydropteridine triphosphate + H2O → Dihydroneopterin monophosphate + H+ + Diphosphate  (cytosol)
   Genes: WP_011208224.1 or WP_011210743.1 or WP_060593716.1 or WP_060593796.1

88. Dihydroneopterin monophosphate dephosphorylase, EC 3.6.1.-
   Dihydroneopterin monophosphate + H2O → Dihydroneopterin + Phosphate  (cytosol)
   Genes: WP_011212180.1 or WP_060592567.1 or WP_060593796.1

89. Dihydroneopterin aldolase reversible, EC 4.1.2.25
   Dihydroneopterin ⇌ 6-hydroxymethyl dihydropterin + Glycolaldehyde  (cytosol)
   Genes: WP_011206930.1

90. 6-hydroxymethyl-dihydropterin pyrophosphokinase, EC 2.7.6.3
   6-hydroxymethyl dihydropterin + ATP → 6-hydroxymethyl-dihydropterin pyrophosphate + AMP + H+  (cytosol)

91. GTP diphosphokinase, EC 2.7.6.5
   ATP + GTP → AMP + Guanosine 3'-diphosphate 5'-triphosphate + H+  (cytosol)
   Genes: WP_060590076.1 or WP_060592879.1

92. Guanosine 3'-diphosphate 5'-triphosphate 3'-diphosphatase, EC 3.1.7.2
   Guanosine 3'-diphosphate 5'-triphosphate + H2O → GTP + Diphosphate  (cytosol)
   Genes: WP_060594420.1

93. Guanosine-5'-triphosphate,3'-diphosphate diphosphatase, EC 3.6.1.40
   Guanosine 3'-diphosphate 5'-triphosphate + H2O → H+ + Phosphate + Guanosine 3',5'-bis(diphosphate)  (cytosol)

94. Guanosine-3',5'-bis(diphosphate) 3'-diphosphatase, EC 3.1.7.2
   H2O + Guanosine 3',5'-bis(diphosphate) → GDP + Diphosphate  (cytosol)
   Genes: WP_060594420.1

95. Hydroxymethylpyrimidine kinase (ATP), EC 2.7.1.49
   4-Amino-5-hydroxymethyl-2-methylpyrimidine + ATP → 4-Amino-2-methyl-5-phosphomethylpyrimidine + ADP + H+  (cytosol)
   Genes: WP_011207990.1 or WP_060594108.1

96. Phosphomethylpyrimidine kinase, EC 2.7.4.7
   4-Amino-2-methyl-5-phosphomethylpyrimidine + ATP → 2-Methyl-4-amino-5-hydroxymethylpyrimidine diphosphate + ADP  (cytosol)
   Genes: WP_011207990.1 or WP_060594108.1

97. Isochorismate synthase, EC 5.4.4.2
   Chorismate ⇌ Isochorismate  (cytosol)
   Genes: WP_060594013.1

98. Isochorismatase, EC 3.3.2.1
   H2O + Isochorismate → 2,3-Dihydro-2,3-dihydroxybenzoate + Pyruvate  (cytosol)

99. 2,3-dihydro-2,3-dihydroxybenzoate dehydrogenase, EC 1.3.1.28
   2,3-Dihydro-2,3-dihydroxybenzoate + Nicotinamide adenine dinucleotide ⇌ 2,3-Dihydroxybenzoate + H+ + Nicotinamide adenine dinucleotide - reduced  (cytosol)
   Genes: WP_011208936.1 or WP_082668571.1

100. 2,3-dihydroxybenzoate adenylate synthase, EC 2.7.7.58
   2,3-Dihydroxybenzoate + ATP + H+ → (2,3-Dihydroxybenzoyl)adenylate + Diphosphate  (cytosol)
   Genes: WP_011207152.1 or WP_060592004.1

101. Enterochelin synthase
   3 (2,3-Dihydroxybenzoyl)adenylate + 3 L-seryl-AMP → 6 AMP + Enterochelin + 9 H+  (cytosol)
   Genes: WP_060594905.1 or WP_060595157.1

102. Enterochelin synthase
   3 (2,3-Dihydroxybenzoyl)adenylate + 3 L-seryl-AMP → 6 AMP + Enterochelin + 6 H+  (cytosol)
   Genes: WP_060594905.1

103. 2,3-dihydroxybenzoate adenylate synthase, EC 2.7.7.58
   2,3-Dihydroxybenzoate + ATP → (2,3-Dihydroxybenzoyl)adenylate + Diphosphate  (cytosol)
   Genes: WP_060592004.1

104. 3-methyl-2-oxobutanoate hydroxymethyltransferase, EC 2.1.2.11
   3-Methyl-2-oxobutanoate + H2O + 5,10-Methylenetetrahydrofolate → 2-Dehydropantoate + 5,6,7,8-Tetrahydrofolate  (cytosol)
   Genes: WP_060592675.1

105. 2-dehydropantoate 2-reductase, EC 1.1.1.169
   2-Dehydropantoate + H+ + Nicotinamide adenine dinucleotide phosphate - reduced → Nicotinamide adenine dinucleotide phosphate + (R)-Pantoate  (cytosol)
   Genes: WP_060590689.1

106. NAD diphosphatase, EC 3.6.1.9
   H2O + Nicotinamide adenine dinucleotide → AMP + 2 H+ + NMN  (cytosol)
   Genes: WP_050768315.1 or WP_060594638.1

107. NMN nucleosidase, EC 3.2.2.14
   H2O + NMN → H+ + Nicotinamide + Alpha-D-Ribose 5-phosphate  (cytosol)

108. Nicotinamidase, EC 3.5.1.19
   H2O + Nicotinamide → Nicotinate + Ammonium  (cytosol)
   Genes: WP_060592984.1 or WP_060595335.1

109. NAD kinase, EC 2.7.1.23
   ATP + Nicotinamide adenine dinucleotide → ADP + H+ + Nicotinamide adenine dinucleotide phosphate  (cytosol)
   Genes: WP_060592281.1

110. NAD synthase (nh3), EC 6.3.1.5
   ATP + Deamino-NAD+ + Ammonium → AMP + H+ + Nicotinamide adenine dinucleotide + Diphosphate  (cytosol)
   Genes: WP_060594769.1

111. Ribosylnicotinamide kinase, EC 2.7.1.22
   ATP + N Ribosylnicotinamide C11H15N2O5 → ADP + H+ + NMN  (cytosol)
   Genes: WP_060590410.1

112. (L-seryl)adenylate synthase
   ATP + H+ + L-Serine ⇌ Diphosphate + L-seryl-AMP  (cytosol)
   Genes: WP_060593753.1

Genes: WP_060592997.1, WP_011207116.1, WP_060590116.1, WP_011210822.1, WP_060593889.1, WP_060589806.1, WP_011206936.1, WP_082668854.1, WP_060592454.1, WP_076573491.1, WP_060592462.1, WP_060594865.1, WP_011211436.1, WP_060593467.1, WP_060591036.1, WP_011208936.1, WP_082668571.1, WP_011207152.1, WP_060592004.1, WP_060594333.1, WP_060593478.1, WP_060594231.1, WP_011206930.1, WP_050768204.1, WP_060595142.1, WP_060591990.1, WP_060593443.1, WP_060595172.1, WP_011208428.1, WP_011211331.1, WP_011212180.1, WP_060592567.1, WP_060593796.1, WP_011208224.1, WP_011210743.1, WP_060593716.1, WP_060592396.1, WP_060590689.1, WP_060594850.1, WP_011210274.1, WP_060594905.1, WP_060595157.1, WP_011209373.1, WP_011207727.1, WP_011208628.1, WP_060590272.1, WP_060589683.1, WP_060589983.1, WP_060591291.1, WP_060591825.1, WP_060594038.1, WP_011211694.1, WP_060592781.1, WP_060594420.1, WP_060594211.1, WP_060593812.1, WP_011211354.1, WP_060594711.1, WP_041560594.1, WP_060590712.1, WP_060590076.1, WP_060592879.1, WP_050768175.1, WP_011207990.1, WP_060594108.1, WP_041560473.1, WP_060594013.1, WP_060591976.1, WP_060593417.1, WP_011210652.1, WP_060592018.1, WP_060593724.1, WP_060593725.1, WP_060592675.1, WP_050768315.1, WP_060594638.1, WP_060592281.1, WP_060594769.1, WP_060592984.1, WP_060595335.1, WP_060592452.1, WP_011211672.1, WP_011211656.1, WP_041559824.1, WP_060594247.1, WP_060593742.1, WP_060593200.1, WP_011211353.1, WP_060593741.1, WP_011211700.1, WP_011210147.1, WP_060592237.1, WP_060589799.1, WP_060592995.1, WP_011210723.1, WP_050768195.1, WP_011208368.1, WP_060591697.1, WP_060592664.1, WP_011210132.1, WP_060590145.1, WP_060590410.1, WP_060593753.1, WP_011210914.1, WP_060591801.1, WP_060593651.1, WP_060594623.1, WP_082668764.1, WP_060594868.1, WP_011212124.1, WP_050768343.1, WP_060593972.1, WP_011211871.1, WP_060594096.1, WP_060592256.1, WP_060595129.1, WP_060594816.1, WP_011211874.1, WP_060594213.1, WP_060589797.1